# Cell cycle organisation > mitosis and meiosis > metaphase to anaphase transition > Anaphase-Promoting Complex/Cyclosome (APC/C)-dependent ubiquitination > APC/C E3 ubiquitin protein ligase complex > platform subcomplex

Organism: Daucus carota
Source: MapMan bin assignment (PLAZA 5.0)

Cell cycle organisation > mitosis and meiosis > metaphase to anaphase transition > Anaphase-Promoting Complex/Cyclosome (APC/C)-dependent ubiquitination > APC/C E3 ubiquitin protein ligase complex > platform subcomplex > component APC1 (1):
- DCAR_011823

Cell cycle organisation > mitosis and meiosis > metaphase to anaphase transition > Anaphase-Promoting Complex/Cyclosome (APC/C)-dependent ubiquitination > APC/C E3 ubiquitin protein ligase complex > platform subcomplex > component APC4 (1):
DCAR_004136

Cell cycle organisation > mitosis and meiosis > metaphase to anaphase transition > Anaphase-Promoting Complex/Cyclosome (APC/C)-dependent ubiquitination > APC/C E3 ubiquitin protein ligase complex > platform subcomplex > component APC5 (1):
- DCAR_016941

Identifier: 13.3.3.1.1.1
Parent bin: Cell cycle organisation > mitosis and meiosis > metaphase to anaphase transition > Anaphase-Promoting Complex/Cyclosome (APC/C)-dependent ubiquitination > APC/C E3 ubiquitin protein ligase complex
Child terms with annotated genes: Cell cycle organisation > mitosis and meiosis > metaphase to anaphase transition > Anaphase-Promoting Complex/Cyclosome (APC/C)-dependent ubiquitination > APC/C E3 ubiquitin protein ligase complex > platform subcomplex > component APC1 (1); Cell cycle organisation > mitosis and meiosis > metaphase to anaphase transition > Anaphase-Promoting Complex/Cyclosome (APC/C)-dependent ubiquitination > APC/C E3 ubiquitin protein ligase complex > platform subcomplex > component APC4 (1); Cell cycle organisation > mitosis and meiosis > metaphase to anaphase transition > Anaphase-Promoting Complex/Cyclosome (APC/C)-dependent ubiquitination > APC/C E3 ubiquitin protein ligase complex > platform subcomplex > component APC5 (1)
